Lipoprotein biosynthesis (signal peptide cleavage) in Cognatiyoonia koreensis

Class: Protein modification. Proteins placed by automatic annotation (unreviewed entries).

Other members. Genes: lspA (SAMN04488515_3308, A0A1I0RVA6)
